Complex: Predicted complex CPE-TAFA2
Organism: Homo sapiens
Complex Portal accession: CPX-20592

Components:
CPE (Carboxypeptidase E, UniProt P16870)
TAFA2 (Chemokine-like protein TAFA-2, UniProt Q8N3H0)

hu.MAP: huMAP3_12167.1
Evidence: machine learning method evidence used in automatic assertion (ECO:0008004)